Protein biosynthesis > organelle machinery > mitochondrial ribosome biogenesis > large ribosomal subunit proteome > component uL1m
Spirodela polyrhiza, MapMan bin assignment (MapMan store resource 545)

Identifier: 17.6.1.2.1
Parent bin: Protein biosynthesis > organelle machinery > mitochondrial ribosome biogenesis > large ribosomal subunit proteome

Genes assigned to this bin (1):
- spipo19g0007000
